# Cell wall organisation

Organism: Medicago truncatula
Source: MapMan bin assignment (PLAZA 5.0)

Cell wall organisation > cellulose (59):
- Medtr0121s0010
- Medtr1g008620
- Medtr1g008675
- Medtr1g018940
- Medtr1g029140
- Medtr1g029790
- Medtr1g069605
- Medtr1g088190
- Medtr1g098550
- Medtr1g105535
- Medtr2g016630
- Medtr2g028480
- Medtr2g034680
- Medtr2g034950
- Medtr2g035780
- Medtr2g083210
- Medtr2g104890
- Medtr2g462000
- Medtr2g462010
- Medtr3g007770
- Medtr3g010330
- Medtr3g023150
- Medtr3g030040
- Medtr3g077950
- Medtr3g082440
- Medtr3g087800
- Medtr3g102170
- Medtr3g107520
- Medtr3g117690
- Medtr4g005510
- Medtr4g007930
- Medtr4g074960
- Medtr4g094882
- Medtr4g106900
- Medtr4g121080
- Medtr4g130510
- Medtr5g005590
- Medtr6g007110
- Medtr6g015865
- Medtr6g015875
- Medtr6g015880
- Medtr6g081930
- Medtr7g015950
- Medtr7g015960
- Medtr7g021640
- Medtr7g090740
- Medtr7g106680
- Medtr7g116230
- Medtr8g027385
- Medtr8g037260
- Medtr8g040190
- Medtr8g063270
- Medtr8g086600
- Medtr8g091470
- Medtr8g092590
- Medtr8g099410
- Medtr8g099745
- Medtr8g104820
- Medtr8g106580

Cell wall organisation > Casparian strip formation (10):
Medtr1g058540, Medtr1g058560, Medtr1g058570, Medtr2g086740, Medtr4g062470, Medtr4g062520, Medtr4g081880, Medtr4g128670, Medtr5g041900, Medtr7g011090

Cell wall organisation > hemicellulose (139):
Medtr4g007360 Medtr8g012320 Medtr4g007220 Medtr1g019540 Medtr3g037560 Medtr7g094230 Medtr4g094590 Medtr3g092310 Medtr8g006550 Medtr5g010370 Medtr1g030220 Medtr8g058553 Medtr5g020890 Medtr1g110980 Medtr4g048320 Medtr1g030230 Medtr4g022240 Medtr4g016940 Medtr1g030340 Medtr7g108675 Medtr8g096140 Medtr3g103500 Medtr3g112060 Medtr2g090390 Medtr1g021855
Medtr1g061270 Medtr1g085320 Medtr2g084245 Medtr7g087190 Medtr4g006010 Medtr3g095910 Medtr5g035080 Medtr7g111740 Medtr7g109200 Medtr5g083260 Medtr7g068920 Medtr4g094912 Medtr2g078030 Medtr5g015460 Medtr3g037340 Medtr3g070900 Medtr3g103610 Medtr8g005270 Medtr2g038320 Medtr4g035490 Medtr7g073620 Medtr4g078230 Medtr4g097110 Medtr8g099865 Medtr8g104970
Medtr5g019220 Medtr7g102260 Medtr4g055520 Medtr6g011080 Medtr0005s0150 Medtr4g108780 Medtr1g039445 Medtr2g020730 Medtr1g085350 Medtr4g122920 Medtr4g007380 Medtr1g061280 Medtr1g061340 Medtr4g077910 Medtr7g113610 Medtr3g111060 Medtr7g070060 Medtr5g010350 Medtr4g119880 Medtr1g030265 Medtr3g005710 Medtr1g039480 Medtr1g085420 Medtr5g029190 Medtr1g085430
Medtr3g096900 Medtr4g057450 Medtr7g103590 Medtr2g088270 Medtr4g014440 Medtr2g438220 Medtr3g071650 Medtr7g098650 Medtr6g008900 Medtr4g057500 Medtr1g111000 Medtr5g036580 Medtr5g057990 Medtr7g109210 Medtr3g109840 Medtr1g085310 Medtr4g118030 Medtr4g108940 Medtr5g035150 Medtr4g014430 Medtr4g071620 Medtr4g097240 Medtr4g043760 Medtr4g013305 Medtr4g008200
Medtr7g033230 Medtr5g015260 Medtr1g019530 Medtr5g016600 Medtr5g035090 Medtr1g063020 Medtr8g005670 Medtr1g069460 Medtr4g097230 Medtr8g078240 Medtr8g027900 Medtr8g463930 Medtr1g089820 Medtr7g101950 Medtr3g111600 Medtr1g029130 Medtr5g082880 Medtr1g492700 Medtr1g090430 Medtr3g109040 Medtr4g053520 Medtr1g017020 Medtr1g102430 Medtr3g110142 Medtr7g073550
Medtr1g061510 Medtr2g095800 Medtr1g107135 Medtr4g127370 Medtr5g076930 Medtr1g082880 Medtr8g463790 Medtr8g099300 Medtr8g096160 Medtr3g073370 Medtr8g089805 Medtr5g076940 Medtr6g007807 Medtr5g035070

Cell wall organisation > pectin (243):
Medtr8g468980, Medtr1g101020, Medtr2g034720, Medtr4g025730, Medtr2g059350, Medtr3g117840, Medtr8g070700, Medtr7g050870, Medtr8g104645, Medtr4g005170, Medtr3g008700, Medtr7g108890, Medtr7g087960, Medtr1g086190, Medtr2g035760, Medtr7g108875, Medtr5g088300, Medtr7g110560, Medtr4g035980, Medtr5g025830, Medtr8g078390, Medtr7g076150, Medtr5g033330, Medtr3g080690, Medtr5g062430,
Medtr7g081220, Medtr7g053360, Medtr3g113210, Medtr6g005630, Medtr6g042660, Medtr7g103270, Medtr1g086210, Medtr1g023570, Medtr4g074290, Medtr8g078350, Medtr6g025590, Medtr4g094738, Medtr8g023310, Medtr4g087980, Medtr0458s0030, Medtr3g086320, Medtr4g104320, Medtr3g106690, Medtr1g106860, Medtr7g102600, Medtr8g072000, Medtr5g093970, Medtr1g088020, Medtr8g064530, Medtr4g087970,
Medtr8g093460, Medtr8g432620, Medtr4g133830, Medtr1g062930, Medtr3g091380, Medtr0009s0350, Medtr8g042910, Medtr4g120280, Medtr8g104580, Medtr2g042610, Medtr7g110430, Medtr3g075320, Medtr4g097530, Medtr2g060350, Medtr1g088225, Medtr6g025730, Medtr2g100110, Medtr5g088280, Medtr1g052315, Medtr1g057850, Medtr7g109390, Medtr2g436600, Medtr2g094020, Medtr4g120290, Medtr1g023120,
Medtr3g096910, Medtr7g110900, Medtr2g100000, Medtr3g112370, Medtr3g081240, Medtr2g023990, Medtr2g436050, Medtr5g038510, Medtr7g087880, Medtr3g030900, Medtr4g088785, Medtr8g102380, Medtr4g124520, Medtr8g033360, Medtr2g085170, Medtr4g115460, Medtr8g016230, Medtr2g044880, Medtr4g084200, Medtr4g094732, Medtr5g095490, Medtr4g025690, Medtr7g075840, Medtr5g033680, Medtr3g010780,
Medtr1g033050, Medtr5g019170, Medtr7g111280, Medtr8g064500, Medtr7g112590, Medtr2g044660, Medtr7g108900, Medtr3g088520, Medtr1g111590, Medtr2g094060, Medtr3g008720, Medtr2g073390, Medtr5g019060, Medtr2g035790, Medtr0176s0070, Medtr1g101000, Medtr3g030540, Medtr4g133840, Medtr2g010540, Medtr4g124550, Medtr4g124740, Medtr7g088410, Medtr8g072010, Medtr7g108905, Medtr4g110030,
Medtr1g017220, Medtr1g088040, Medtr2g008240, Medtr1g061760, Medtr1g083490, Medtr1g083510, Medtr7g050980, Medtr6g006340, Medtr7g110420, Medtr8g064560, Medtr6g016015, Medtr8g042900, Medtr6g024165, Medtr4g051810, Medtr5g024080, Medtr5g035840, Medtr5g042650, Medtr5g062320, Medtr1g083500, Medtr4g115540, Medtr3g008640, Medtr6g042690, Medtr4g107870, Medtr0618s0020, Medtr1g087240,
Medtr6g021950, Medtr2g044810, Medtr5g088290, Medtr7g094750, Medtr3g070740, Medtr8g023150, Medtr4g115530, Medtr1g083520, Medtr7g088470, Medtr3g033690, Medtr3g095920, Medtr1g018200, Medtr5g033340, Medtr5g021190, Medtr7g060760, Medtr7g107180, Medtr8g078280, Medtr4g130790, Medtr5g033350, Medtr7g110510, Medtr4g082310, Medtr7g111560, Medtr7g011530, Medtr2g013690, Medtr1g083470,
Medtr5g019160, Medtr3g078090, Medtr5g083590, Medtr5g030860, Medtr6g011420, Medtr5g019090, Medtr7g087890, Medtr1g054880, Medtr1g047370, Medtr3g005570, Medtr1g069950, Medtr5g062650, Medtr8g085210, Medtr6g004960, Medtr7g102580, Medtr5g012600, Medtr5g038490, Medtr8g078310, Medtr6g088810, Medtr4g124320, Medtr7g074680, Medtr4g005180, Medtr7g009390, Medtr2g090585, Medtr5g062370,
Medtr2g039120, Medtr2g437660, Medtr6g015785, Medtr7g059290, Medtr4g094285, Medtr7g112580, Medtr7g092780, Medtr7g110440, Medtr3g074060, Medtr7g088440, Medtr4g025670, Medtr7g102940, Medtr2g022560, Medtr2g105560, Medtr4g059680, Medtr8g036225, Medtr3g109730, Medtr3g086310, Medtr6g025790, Medtr2g033970, Medtr7g097060, Medtr4g073290, Medtr1g086540, Medtr7g088420, Medtr4g064420,
Medtr7g110490, Medtr7g050950, Medtr3g010770, Medtr1g085620, Medtr8g088610, Medtr4g132460, Medtr2g436040, Medtr5g042200, Medtr6g012800, Medtr3g097310, Medtr1g085070, Medtr0009s0340, Medtr7g091850, Medtr5g083620, Medtr8g104655, Medtr5g034320, Medtr7g103260, Medtr1g008140

Cell wall organisation > cell wall proteins (129):
- Medtr8g069283
- Medtr2g089200
- Medtr3g083760
- Medtr4g107360
- Medtr2g093980
- Medtr7g106760
- Medtr2g094170
- Medtr2g017970
- Medtr0040s0140
- Medtr4g098930
- Medtr3g460780
- Medtr4g081950
- Medtr3g079210
- Medtr3g435430
- Medtr3g064510
- Medtr1g087935
- Medtr2g020370
- Medtr4g093790
- Medtr2g017960
- Medtr1g012800
- Medtr4g093810
- Medtr4g069300
- Medtr8g069315
- Medtr0902s0010
- Medtr3g094060
- Medtr6g086115
- Medtr1g009950
- Medtr2g090265
- Medtr5g006950
- Medtr5g013440
- Medtr5g044170
- Medtr2g093990
- Medtr0122s0020
- Medtr4g078535
- Medtr2g097030
- Medtr5g079950
- Medtr6g084630
- Medtr2g009275
- Medtr6g039370
- Medtr4g069260
- Medtr7g011060
- Medtr4g059720
- Medtr7g014880
- Medtr4g124340
- Medtr1g108470
- Medtr1g022025
- Medtr4g059780
- Medtr2g018770
- Medtr1g088970
- Medtr7g111010
- Medtr8g446830
- Medtr4g069350
- Medtr2g437700
- Medtr5g070360
- Medtr4g059790
- Medtr2g017950
- Medtr1g103490
- Medtr4g059840
- Medtr1g085460
- Medtr8g072310
- Medtr0044s0180
- Medtr5g016250
- Medtr8g061960
- Medtr4g095280
- Medtr3g049390
- Medtr5g009700
- Medtr1g009910
- Medtr1g088110
- Medtr5g098420
- Medtr5g025590
- Medtr5g011210
- Medtr8g087450
- Medtr5g098060
- Medtr3g466790
- Medtr1g071730
- Medtr7g061720
- Medtr8g087470
- Medtr6g012520
- Medtr3g466760
- Medtr2g093970
- Medtr6g039690
- Medtr1g103470
- Medtr2g090255
- Medtr5g041700
- Medtr2g090270
- Medtr1g026020
- Medtr6g039360
- Medtr2g008580
- Medtr4g069430
- Medtr3g100950
- Medtr4g093825
- Medtr5g037300
- Medtr7g095230
- Medtr2g008560
- Medtr5g075320
- Medtr7g101080
- Medtr1g034180
- Medtr2g090765
- Medtr4g059520
- Medtr4g050170
- Medtr5g076950
- Medtr8g464350
- Medtr1g103450
- Medtr5g013285
- Medtr8g058990
- Medtr4g099370
- Medtr7g075453
- Medtr6g022320
- Medtr4g075790
- Medtr8g103700
- Medtr7g110990
- Medtr4g069420
- Medtr2g087810
- Medtr8g085560
- Medtr7g013140
- Medtr4g102450
- Medtr3g094040
- Medtr4g053380
- Medtr4g123090
- Medtr7g013150
- Medtr3g090600
- Medtr4g459420
- Medtr7g013120
- Medtr4g069390
- Medtr4g093835
- Medtr4g063975
- Medtr1g103090
- Medtr1g009940
- Medtr8g087460

Cell wall organisation > cell wall hydroxycinnamic acids (3):
Medtr6g086300, Medtr6g086340, Medtr8g083530

Cell wall organisation > lignin (49):
- Medtr1g022970
- Medtr1g100727
- Medtr1g107425
- Medtr2g022710
- Medtr2g022760
- Medtr2g064495
- Medtr2g079550
- Medtr2g079580
- Medtr2g104960
- Medtr2g105330
- Medtr3g081290
- Medtr3g092900
- Medtr3g100160
- Medtr3g105860
- Medtr3g462760
- Medtr4g006940
- Medtr4g007540
- Medtr4g015120
- Medtr4g064530
- Medtr4g071710
- Medtr4g085590
- Medtr4g094368
- Medtr4g094812
- Medtr4g094815
- Medtr4g094898
- Medtr4g094925
- Medtr4g127220
- Medtr4g128020
- Medtr4g131800
- Medtr4g131810
- Medtr5g021060
- Medtr5g021390
- Medtr5g069680
- Medtr5g081810
- Medtr6g027060
- Medtr6g027130
- Medtr6g027160
- Medtr6g054890
- Medtr6g091680
- Medtr7g058690
- Medtr7g060460
- Medtr7g062250
- Medtr7g062310
- Medtr7g458880
- Medtr8g021225
- Medtr8g075610
- Medtr8g076290
- Medtr8g076820
- Medtr8g101900

Cell wall organisation > callose (21):
Medtr1g031900 Medtr1g077990 Medtr1g101735 Medtr1g101740 Medtr1g116370 Medtr1g116470 Medtr2g013580 Medtr2g061380 Medtr2g072160 Medtr2g090375 Medtr3g047390 Medtr3g065460 Medtr3g075180 Medtr3g083580 Medtr3g096200 Medtr4g078220 Medtr4g132280 Medtr5g078200 Medtr7g005950 Medtr8g085720 Medtr8g093630

Cell wall organisation > sporopollenin (16):
- Medtr5g040700
- Medtr3g461490
- Medtr7g006760
- Medtr7g406760
- Medtr4g119660
- Medtr4g078730
- Medtr1g054635
- Medtr5g056600
- Medtr4g014960
- Medtr3g460770
- Medtr2g101330
- Medtr7g087520
- Medtr4g075560
- Medtr5g096390
- Medtr7g072680
- Medtr5g019140

Cell wall organisation > cutin and suberin (73):
Medtr2g103700, Medtr2g086090, Medtr3g079510, Medtr4g076900, Medtr8g016320, Medtr4g129630, Medtr7g090140, Medtr5g045330, Medtr3g107380, Medtr4g022350, Medtr1g008160, Medtr8g009560, Medtr4g019880, Medtr4g054240, Medtr8g009590, Medtr7g090100, Medtr8g030590, Medtr7g116570, Medtr1g012470, Medtr4g113070, Medtr8g027080, Medtr2g086070, Medtr4g114570, Medtr1g079540, Medtr1g492820,
Medtr4g076940, Medtr7g117990, Medtr3g092095, Medtr1g024890, Medtr4g053900, Medtr3g102780, Medtr4g054150, Medtr6g066240, Medtr2g100070, Medtr7g116520, Medtr7g027175, Medtr5g070010, Medtr1g037550, Medtr1g077930, Medtr5g045630, Medtr6g039280, Medtr3g098980, Medtr7g005500, Medtr4g054290, Medtr7g090120, Medtr7g067380, Medtr4g053785, Medtr4g053880, Medtr3g463060, Medtr8g096530,
Medtr4g415290, Medtr6g034620, Medtr4g054820, Medtr7g008060, Medtr8g098435, Medtr7g087070, Medtr8g044160, Medtr5g072540, Medtr1g037560, Medtr1g069175, Medtr4g010640, Medtr3g085210, Medtr4g075110, Medtr7g116500, Medtr8g030620, Medtr3g479590, Medtr5g080360, Medtr6g021530, Medtr4g076970, Medtr5g072550, Medtr7g116510, Medtr7g087090, Medtr1g079530

Identifier: 21
Child terms with annotated genes: Cell wall organisation > cellulose (59); Cell wall organisation > Casparian strip formation (10); Cell wall organisation > hemicellulose (139); Cell wall organisation > pectin (243); Cell wall organisation > cell wall proteins (129); Cell wall organisation > cell wall hydroxycinnamic acids (3); Cell wall organisation > lignin (49); Cell wall organisation > callose (21); Cell wall organisation > sporopollenin (16); Cell wall organisation > cutin and suberin (73)
